Organism: Rosellinia necatrix. Proteins placed by automatic annotation (unreviewed entries).

Member: sphingolipid 4-desaturase (EC 1.14.19.17). Genes: SAMD00023353_0403260 (A0A1S7UJ62)
  an N-acylsphinganine + 2 Fe(II)-[cytochrome b5] + O2 + 2 H(+) = an N-acylsphing-4-enine + 2 Fe(III)-[cytochrome b5] + 2 H2O [RHEA:46544]
Other members. Genes: SAMD00023353_4100830 (A0A1W2TN94), SAMD00023353_5100680 (A0A1W2TR42), SAMD00023353_9600210 (A0A1W2TVQ8)

Pathway: sphingolipid metabolism (lipid metabolism) in Rosellinia necatrix.
